Organism: Arthrobacter agilis. Proteins placed by automatic annotation (unreviewed entries).

Sub-pathway: UDP-alpha-D-glucuronate from UDP-alpha-D-glucose
Step 1 of 1: UDP-glucose 6-dehydrogenase (EC 1.1.1.22). Genes: CVO76_03515 (A0A2L0UC38)
  UDP-alpha-D-glucose + 2 NAD(+) + H2O = UDP-alpha-D-glucuronate + 2 NADH + 3 H(+) [RHEA:23596]

Pathway: UDP-alpha-D-glucuronate biosynthesis (nucleotide-sugar biosynthesis) in Arthrobacter agilis.
